Organism: Selaginella moellendorffii
Source: MapMan bin assignment (PLAZA 5.0)

Alpha chain (1):
SMO364G0555

Beta chain (2):
SMO351G0056 SMO340G0054

MapMan bin: Lipid metabolism > fatty acid biosynthesis > citrate shuttle > ATP-dependent citrate lyase heterodimer
Identifier: 5.1.1.2
Parent bin: Lipid metabolism > fatty acid biosynthesis > citrate shuttle
Child terms with annotated genes: Lipid metabolism > fatty acid biosynthesis > citrate shuttle > ATP-dependent citrate lyase heterodimer > alpha chain (1); Lipid metabolism > fatty acid biosynthesis > citrate shuttle > ATP-dependent citrate lyase heterodimer > beta chain (2)
